Organism: Aerococcus viridans. Proteins placed by automatic annotation (unreviewed entries).

Member: glucosamine-1-phosphate N-acetyltransferase (EC 2.3.1.157); UDP-N-acetylglucosamine diphosphorylase (EC 2.7.7.23). Genes: glmU (CJ191_00850, A0A2N6UGM0)
  alpha-D-glucosamine 1-phosphate + acetyl-CoA = N-acetyl-alpha-D-glucosamine 1-phosphate + CoA + H(+) [RHEA:13725]
  N-acetyl-alpha-D-glucosamine 1-phosphate + UTP + H(+) = UDP-N-acetyl-alpha-D-glucosamine + diphosphate [RHEA:13509]

Pathway: LPS lipid A biosynthesis (bacterial outer membrane biogenesis) in Aerococcus viridans.
